D-alanine biosynthesis in Mycolicibacterium vaccae ATCC 25954

Class: Amino-acid biosynthesis. Proteins placed by automatic annotation (unreviewed entries).

Sub-pathway: D-alanine from L-alanine
Step 1 of 1: alanine racemase (EC 5.1.1.1). Genes: alr (MVAC_04312, K0UXA7)
  L-alanine = D-alanine [RHEA:20249]
